One subsystem of 16bestgem Scytosiphon promiscuus MALE, a genome-scale metabolic model of Scytosiphon promiscuus: 6 reactions and 10 genes.

- L-isoleucine + 2-oxoglutarate ⇌ L-glutamate + (3S)-3-methyl-2-oxopentanoate in the cytosol. L-Isoleucine:2-oxoglutarate aminotransferase, encoded by (S_promiscuus_M_contig5_14440_1 and S_promiscuus_M_contig5_14449_1) or (S_promiscuus_M_contig5_14450_1) or (S_promiscuus_M_contig8_18279_1) or (S_promiscuus_M_contig5_14449_1) or (S_promiscuus_M_contig5_14440_1).
- (2Z)-2-aminobut-2-enoate → 2-iminobutanoate in the cytosol. RXN-15121, no gene assigned.
- 2-iminobutanoate + H2O + H+ → 2-oxobutanoate + ammonium in the cytosol. RXN-15123, encoded by (S_promiscuus_M_contig8_18474_1) or (S_promiscuus_M_contig41_12975_1).
- H+ + pyruvate + 2-oxobutanoate → (S)-2-aceto-2-hydroxybutanoate + CO2 in the cytosol. 2-aceto-2-hydroxy-butyrate synthase, encoded by S_promiscuus_M_contig3_9207_1.
- H+ + (S)-2-aceto-2-hydroxybutanoate + NADPH → (R)-2,3-dihydroxy-3-methylpentanoate + NADP+ in the cytosol. ketol-acid reductoisomerase (2-Acetolactate), encoded by (S_promiscuus_M_contig15_3405_1) or (S_promiscuus_M_contig22_6426_1).
- (R)-2,3-dihydroxy-3-methylpentanoate → (3S)-3-methyl-2-oxopentanoate + H2O in the cytosol. 2,3-Dihydroxy-3-methylvalerate dehydratase, encoded by S_promiscuus_M_contig47_13944_1.

Subsystem: L-isoleucine biosynthesis I (from threonine)